Biotin biosynthesis in Rhodoferax ferrireducens T118 DSM 15236

Genome GCF_000013605.1 (Betaproteobacteria); 5 of 8 orthologous groups present.

- UbiE, Ubiquinone/menaquinone biosynthesis C-methylase UbiE/MenG (COG2226): RFER_RS02020 (WP_011462732.1, 193 aa), RFER_RS06480 (WP_011463593.1, 243 aa), RFER_RS07360 (WP_244095829.1, 262 aa), RFER_RS08160 (WP_011463911.1, 356 aa), RFER_RS10975 (WP_011464464.1, 266 aa), RFER_RS11260 (WP_166485710.1, 275 aa), RFER_RS17290 (WP_011465688.1, 249 aa), RFER_RS17810 (WP_011465783.1, 287 aa), RFER_RS20260 (WP_244095756.1, 284 aa), RFER_RS21195 (WP_011466431.1, 265 aa)
- CypX, Cytochrome P450 (COG2124; EC 1.14.14.46): RFER_RS01495 (WP_011462626.1, 392 aa), RFER_RS20985 (WP_011466399.1, 394 aa)
- BioA, Adenosylmethionine-8-amino-7-oxononanoate aminotransferase (COG0161; EC 2.6.1.62): RFER_RS01745 (WP_011462678.1, 478 aa), RFER_RS01860 (WP_011462700.1, 449 aa), RFER_RS05205 (WP_011463352.1, 446 aa)
- BioB, Biotin synthase (COG0502; EC 2.8.1.6): RFER_RS11570 (WP_011464578.1, 349 aa)
- BirA2, Biotin-protein ligase (COG0340; EC 6.3.4.15): RFER_RS20050 (WP_011466214.1, 268 aa)
Not found in this genome: BioW (COG1424), BioF (COG0156), BioD (COG0132)
